Thiamine diphosphate biosynthesis in Thermaerobacter marianensis DSM 12885

Class: Cofactor biosynthesis. Proteins placed by automatic annotation (unreviewed entries).

Sub-pathway: 4-methyl-5-(2-phosphoethyl)-thiazole from 5-(2-hydroxyethyl)-4-methylthiazole
Step 1 of 1: hydroxyethylthiazole kinase (EC 2.7.1.50). Genes: thiM (Tmar_1980, E6SJ39)
  5-(2-hydroxyethyl)-4-methylthiazole + ATP = 4-methyl-5-(2-phosphooxyethyl)-thiazole + ADP + H(+) [RHEA:24212]

Sub-pathway: thiamine phosphate from 4-amino-2-methyl-5-diphosphomethylpyrimidine and 4-methyl-5-(2-phosphoethyl)-thiazole
Step 1 of 1: thiamine phosphate synthase (EC 2.5.1.3). Genes: thiE (Tmar_1855, E6SIE4), thiE (Tmar_1981, E6SJ40)
  2-[(2R,5Z)-2-carboxy-4-methylthiazol-5(2H)-ylidene]ethyl phosphate + 4-amino-2-methyl-5-(diphosphooxymethyl)pyrimidine + 2 H(+) = thiamine phosphate + CO2 + diphosphate [RHEA:47844]
  2-(2-carboxy-4-methylthiazol-5-yl)ethyl phosphate + 4-amino-2-methyl-5-(diphosphooxymethyl)pyrimidine + 2 H(+) = thiamine phosphate + CO2 + diphosphate [RHEA:47848]
  4-methyl-5-(2-phosphooxyethyl)-thiazole + 4-amino-2-methyl-5-(diphosphooxymethyl)pyrimidine + H(+) = thiamine phosphate + diphosphate [RHEA:22328]

Not placed at a step:
Member: glycine oxidase (EC 1.4.3.19). Genes: Tmar_1857 (E6SIE6)
  glycine + O2 + H2O = glyoxylate + H2O2 + NH4(+) [RHEA:11532]
Member: tRNA uracil 4-sulfurtransferase (EC 2.8.1.4). Genes: thiI (Tmar_1279, E6SLU3)
  [ThiI sulfur-carrier protein]-S-sulfanyl-L-cysteine + a uridine in tRNA + 2 reduced [2Fe-2S]-[ferredoxin] + ATP + H(+) = [ThiI sulfur-carrier protein]-L-cysteine + a 4-thiouridine in tRNA + 2 oxidized [2Fe-2S]-[ferredoxin] + AMP + diphosphate [RHEA:24176]
  [ThiS sulfur-carrier protein]-C-terminal Gly-Gly-AMP + S-sulfanyl-L-cysteinyl-[cysteine desulfurase] + AH2 = [ThiS sulfur-carrier protein]-C-terminal-Gly-aminoethanethioate + L-cysteinyl-[cysteine desulfurase] + A + AMP + 2 H(+) [RHEA:43340]
Member: thiazole synthase (EC 2.8.1.10). Genes: thiG (Tmar_1856, E6SIE5)
  [ThiS sulfur-carrier protein]-C-terminal-Gly-aminoethanethioate + 2-iminoacetate + 1-deoxy-D-xylulose 5-phosphate = [ThiS sulfur-carrier protein]-C-terminal Gly-Gly + 2-[(2R,5Z)-2-carboxy-4-methylthiazol-5(2H)-ylidene]ethyl phosphate + 2 H2O + H(+) [RHEA:26297]
Member: aminopyrimidine aminohydrolase (EC 3.5.99.2). Genes: Tmar_1992 (E6SJ50), Tmar_1325 (E6SM79)
  4-amino-5-aminomethyl-2-methylpyrimidine + H2O = 4-amino-5-hydroxymethyl-2-methylpyrimidine + NH4(+) [RHEA:31799]
  thiamine + H2O = 5-(2-hydroxyethyl)-4-methylthiazole + 4-amino-5-hydroxymethyl-2-methylpyrimidine + H(+) [RHEA:17509]
